D-alanine biosynthesis in Vibrio inusitatus NBRC 102082

Class: Amino-acid biosynthesis. Proteins placed by automatic annotation (unreviewed entries).

Sub-pathway: D-alanine from L-alanine
Step 1 of 1: alanine racemase (EC 5.1.1.1). Genes: alr (VIN01S_36750, A0A4Y3I0T6)
  L-alanine = D-alanine [RHEA:20249]
